One subsystem of ecHepG2 (ecModels, ecHepG2), a genome-scale metabolic model of Homo sapiens: 284 reactions and 58 genes (part 2 of 2).

146. (No2)
   1.9841e-05 prot_P17812 [extracellular] + pmet_HMR_4194 [cytosol] => ADP [cytosol] + CTP [cytosol] + glutamate [cytosol] + Pi [cytosol]
   Genes: CTPS1

147. (reversible) (No2)
   1.0522e-06 prot_O00746 [extracellular] + pmet_HMR_4006_REV [cytosol] => ADP [cytosol] + UTP [cytosol]
   Genes: NME4

148. (reversible) (No3)
   1.0522e-06 prot_Q9Y5B8 [extracellular] + pmet_HMR_4006_REV [cytosol] => ADP [cytosol] + UTP [cytosol]
   Genes: NME7

149. (reversible) (No4)
   1.0522e-06 prot_O75414 [extracellular] + pmet_HMR_4006_REV [cytosol] => ADP [cytosol] + UTP [cytosol]
   Genes: NME6

150. (reversible) (No5)
   1.0522e-06 prot_P15531 [extracellular] + pmet_HMR_4006_REV [cytosol] => ADP [cytosol] + UTP [cytosol]
   Genes: NME1

151. (reversible) (No6)
   1.0522e-06 prot_P22392 [extracellular] + pmet_HMR_4006_REV [cytosol] => ADP [cytosol] + UTP [cytosol]
   Genes: NME2

152. HMR_8072
   2-deoxy-D-ribose-1-phosphate + H2O => deoxyribose + Pi  (cytosol)

153. (arm)
   ADP + CTP => pmet_HMR_4030  (mitochondria)
   Genes: NME1-NME2 or NME3 or NME4 or NME7 or NME6 or NME1 or NME2

154. (No1)
   1.213e-06 prot_Q13232 [extracellular] + pmet_HMR_4030 [mitochondria] => ATP [mitochondria] + CDP [mitochondria]
   Genes: NME3

155. (reversible) (arm)
   ATP + CDP => pmet_HMR_4030_REV  (mitochondria)
   Genes: NME1-NME2 or NME3 or NME4 or NME7 or NME6 or NME1 or NME2

156. (reversible) (No1)
   1.0522e-06 prot_Q13232 [extracellular] + pmet_HMR_4030_REV [mitochondria] => ADP [mitochondria] + CTP [mitochondria]
   Genes: NME3

157. (reversible) (No2)
   1.0522e-06 prot_O00746 [extracellular] + pmet_HMR_4030_REV [mitochondria] => ADP [mitochondria] + CTP [mitochondria]
   Genes: NME4

158. (reversible) (No3)
   1.0522e-06 prot_Q9Y5B8 [extracellular] + pmet_HMR_4030_REV [mitochondria] => ADP [mitochondria] + CTP [mitochondria]
   Genes: NME7

159. (reversible) (No4)
   1.0522e-06 prot_O75414 [extracellular] + pmet_HMR_4030_REV [mitochondria] => ADP [mitochondria] + CTP [mitochondria]
   Genes: NME6

160. (reversible) (No5)
   1.0522e-06 prot_P15531 [extracellular] + pmet_HMR_4030_REV [mitochondria] => ADP [mitochondria] + CTP [mitochondria]
   Genes: NME1

161. (reversible) (No6)
   1.0522e-06 prot_P22392 [extracellular] + pmet_HMR_4030_REV [mitochondria] => ADP [mitochondria] + CTP [mitochondria]
   Genes: NME2

162. (No2)
   1.213e-06 prot_O00746 [extracellular] + pmet_HMR_4030 [mitochondria] => ATP [mitochondria] + CDP [mitochondria]
   Genes: NME4

163. (No3)
   1.213e-06 prot_Q9Y5B8 [extracellular] + pmet_HMR_4030 [mitochondria] => ATP [mitochondria] + CDP [mitochondria]
   Genes: NME7

164. (No4)
   1.213e-06 prot_O75414 [extracellular] + pmet_HMR_4030 [mitochondria] => ATP [mitochondria] + CDP [mitochondria]
   Genes: NME6

165. (No5)
   1.213e-06 prot_P15531 [extracellular] + pmet_HMR_4030 [mitochondria] => ATP [mitochondria] + CDP [mitochondria]
   Genes: NME1

166. (No6)
   1.213e-06 prot_P22392 [extracellular] + pmet_HMR_4030 [mitochondria] => ATP [mitochondria] + CDP [mitochondria]
   Genes: NME2

167. (arm)
   ADP + dCTP => pmet_HMR_4670  (cytosol)
   Genes: NME1-NME2 or NME3 or NME4 or NME7 or NME6 or NME1 or NME2

168. (No1)
   1.9841e-07 prot_Q13232 [extracellular] + pmet_HMR_4670 [cytosol] => ATP [cytosol] + dCDP [cytosol]
   Genes: NME3

169. (No1)
   ADP [cytosol] + dCDP [cytosol] + 1.4775e-06 prot_P30085 [extracellular] => ATP [cytosol] + dCMP [cytosol]
   Genes: CMPK1

170. (arm)
   dCMP + H2O => pmet_HMR_4510  (cytosol)
   Genes: NT5C2 or NT5C3A or NT5C or NT5E or NT5C3B or RBAK

171. (No1)
   9.6117e-07 prot_P49902 [extracellular] + pmet_HMR_4510 [cytosol] => deoxycytidine [cytosol] + Pi [cytosol]
   Genes: NT5C2

172. (No1)
   ATP [cytosol] + deoxycytidine [cytosol] + 0.00069444 prot_P27707 [extracellular] => ADP [cytosol] + dCMP [cytosol]
   Genes: DCK

173. (reversible) (No1)
   ATP [cytosol] + dCMP [cytosol] + 3.8052e-06 prot_P30085 [extracellular] => ADP [cytosol] + dCDP [cytosol]
   Genes: CMPK1

174. (reversible) (arm)
   ATP + dCDP => pmet_HMR_4670_REV  (cytosol)
   Genes: NME1-NME2 or NME3 or NME4 or NME7 or NME6 or NME1 or NME2

175. (reversible) (No1)
   1.0522e-06 prot_Q13232 [extracellular] + pmet_HMR_4670_REV [cytosol] => ADP [cytosol] + dCTP [cytosol]
   Genes: NME3

176. (reversible) (No2)
   1.0522e-06 prot_O00746 [extracellular] + pmet_HMR_4670_REV [cytosol] => ADP [cytosol] + dCTP [cytosol]
   Genes: NME4

177. (reversible) (No3)
   1.0522e-06 prot_Q9Y5B8 [extracellular] + pmet_HMR_4670_REV [cytosol] => ADP [cytosol] + dCTP [cytosol]
   Genes: NME7

178. (reversible) (No4)
   1.0522e-06 prot_O75414 [extracellular] + pmet_HMR_4670_REV [cytosol] => ADP [cytosol] + dCTP [cytosol]
   Genes: NME6

179. (reversible) (No5)
   1.0522e-06 prot_P15531 [extracellular] + pmet_HMR_4670_REV [cytosol] => ADP [cytosol] + dCTP [cytosol]
   Genes: NME1

180. (reversible) (No6)
   1.0522e-06 prot_P22392 [extracellular] + pmet_HMR_4670_REV [cytosol] => ADP [cytosol] + dCTP [cytosol]
   Genes: NME2

181. (No1)
   deoxycytidine [cytosol] + H2O [cytosol] + 3.7639e-07 prot_P32320 [extracellular] => deoxyuridine [cytosol] + NH3 [cytosol]
   Genes: CDA

182. (No1)
   deoxyuridine [cytosol] + dGTP [cytosol] + 5.2411e-05 prot_P04183 [extracellular] => dGDP [cytosol] + dUMP [cytosol]
   Genes: TK1

183. (No1)
   dUMP [cytosol] + H2O [cytosol] + 2.8607e-07 prot_Q8TCD5 [extracellular] => deoxyuridine [cytosol] + Pi [cytosol]
   Genes: NT5C

184. (No1)
   5,10-methylene-THF [cytosol] + dUMP [cytosol] + 5.787e-06 prot_P04818 [extracellular] => dihydrofolate [cytosol] + dTMP [cytosol]
   Genes: TYMS

185. (reversible) (No1)
   dihydrofolate [cytosol] + dTMP [cytosol] + 5.787e-06 prot_P04818 [extracellular] => 5,10-methylene-THF [cytosol] + dUMP [cytosol]
   Genes: TYMS

186. (arm)
   dTMP + H2O => pmet_HMR_4056  (cytosol)
   Genes: NT5C2 or NT5C3A or NT5C or NT5E or NT5C3B or RBAK

187. (No1)
   9.6117e-07 prot_P49902 [extracellular] + pmet_HMR_4056 [cytosol] => Pi [cytosol] + thymidine [cytosol]
   Genes: NT5C2

188. (reversible) (arm)
   Pi + thymidine => pmet_HMR_4485_REV  (cytosol)
   Genes: TYMP or PNP

189. (reversible) (No1)
   3.3875e-05 prot_P19971 [extracellular] + pmet_HMR_4485_REV [cytosol] => 2-deoxy-D-ribose-1-phosphate [cytosol] + thymine [cytosol]
   Genes: TYMP

190. (arm)
   2-deoxy-D-ribose-1-phosphate + thymine => pmet_HMR_4485  (cytosol)
   Genes: TYMP or PNP

191. (No1)
   3.3875e-05 prot_P19971 [extracellular] + pmet_HMR_4485 [cytosol] => Pi [cytosol] + thymidine [cytosol]
   Genes: TYMP

192. (No2)
   2.5253e-06 prot_P00491 [extracellular] + pmet_HMR_4485 [cytosol] => Pi [cytosol] + thymidine [cytosol]
   Genes: PNP

193. (reversible) (No2)
   2.5253e-06 prot_P00491 [extracellular] + pmet_HMR_4485_REV [cytosol] => 2-deoxy-D-ribose-1-phosphate [cytosol] + thymine [cytosol]
   Genes: PNP

194. (No2)
   9.6117e-07 prot_Q9H0P0 [extracellular] + pmet_HMR_4056 [cytosol] => Pi [cytosol] + thymidine [cytosol]
   Genes: NT5C3A

195. (No3)
   4.5687e-05 prot_Q8TCD5 [extracellular] + pmet_HMR_4056 [cytosol] => Pi [cytosol] + thymidine [cytosol]
   Genes: NT5C

196. (No4)
   9.6117e-07 prot_P21589 [extracellular] + pmet_HMR_4056 [cytosol] => Pi [cytosol] + thymidine [cytosol]
   Genes: NT5E

197. (No5)
   9.6117e-07 prot_Q969T7 [extracellular] + pmet_HMR_4056 [cytosol] => Pi [cytosol] + thymidine [cytosol]
   Genes: NT5C3B

198. (No6)
   9.6117e-07 prot_Q9NYW8 [extracellular] + pmet_HMR_4056 [cytosol] => Pi [cytosol] + thymidine [cytosol]
   Genes: RBAK

199. (reversible) (No1)
   ATP [cytosol] + dTMP [cytosol] + 9.2593e-05 prot_P23919 [extracellular] => ADP [cytosol] + dTDP [cytosol]
   Genes: DTYMK

200. (No1)
   ADP [cytosol] + dTDP [cytosol] + 5.787e-05 prot_P23919 [extracellular] => ATP [cytosol] + dTMP [cytosol]
   Genes: DTYMK

201. (arm)
   dTDP + PEP => pmet_HMR_6627  (cytosol)
   Genes: PKM or PKLR

202. (No1)
   2.3501e-07 prot_P14618 [extracellular] + pmet_HMR_6627 [cytosol] => dTTP [cytosol] + pyruvate [cytosol]
   Genes: PKM

203. (arm)
   dADP + dTTP => pmet_HMR_6614  (cytosol)
   Genes: NME1-NME2 or NME3 or NME4 or NME7 or NME6 or NME1 or NME2

204. (No1)
   1.9841e-07 prot_Q13232 [extracellular] + pmet_HMR_6614 [cytosol] => dATP [cytosol] + dTDP [cytosol]
   Genes: NME3

205. (reversible) (arm)
   dATP + dTDP => pmet_HMR_6614_REV  (cytosol)
   Genes: NME1-NME2 or NME3 or NME4 or NME7 or NME6 or NME1 or NME2

206. (reversible) (No1)
   2.0886e-05 prot_Q13232 [extracellular] + pmet_HMR_6614_REV [cytosol] => dADP [cytosol] + dTTP [cytosol]
   Genes: NME3

207. (arm)
   ADP + dTTP => pmet_HMR_4635  (cytosol)
   Genes: NME1-NME2 or NME3 or NME4 or NME7 or NME6 or NME1 or NME2

208. (No1)
   1.9841e-07 prot_Q13232 [extracellular] + pmet_HMR_4635 [cytosol] => ATP [cytosol] + dTDP [cytosol]
   Genes: NME3

209. (reversible) (arm)
   ATP + dTDP => pmet_HMR_4635_REV  (cytosol)
   Genes: NME1-NME2 or NME3 or NME4 or NME7 or NME6 or NME1 or NME2

210. (reversible) (No1)
   2.0886e-05 prot_Q13232 [extracellular] + pmet_HMR_4635_REV [cytosol] => ADP [cytosol] + dTTP [cytosol]
   Genes: NME3

211. (reversible) (arm)
   dTTP + pyruvate => pmet_HMR_6627_REV  (cytosol)
   Genes: PKM or PKLR

212. (reversible) (No1)
   2.3501e-07 prot_P14618 [extracellular] + pmet_HMR_6627_REV [cytosol] => dTDP [cytosol] + PEP [cytosol]
   Genes: PKM

213. (arm)
   PEP + UDP => pmet_HMR_4210  (cytosol)
   Genes: PKM or PKLR

214. (No1)
   2.3501e-07 prot_P14618 [extracellular] + pmet_HMR_4210 [cytosol] => pyruvate [cytosol] + UTP [cytosol]
   Genes: PKM

215. (No2)
   2.3501e-07 prot_P30613 [extracellular] + pmet_HMR_4210 [cytosol] => pyruvate [cytosol] + UTP [cytosol]
   Genes: PKLR

216. (reversible) (No2)
   2.3501e-07 prot_P30613 [extracellular] + pmet_HMR_6627_REV [cytosol] => dTDP [cytosol] + PEP [cytosol]
   Genes: PKLR

217. (reversible) (No2)
   2.0886e-05 prot_O00746 [extracellular] + pmet_HMR_4635_REV [cytosol] => ADP [cytosol] + dTTP [cytosol]
   Genes: NME4

218. (reversible) (No3)
   2.0886e-05 prot_Q9Y5B8 [extracellular] + pmet_HMR_4635_REV [cytosol] => ADP [cytosol] + dTTP [cytosol]
   Genes: NME7

219. (reversible) (No4)
   2.0886e-05 prot_O75414 [extracellular] + pmet_HMR_4635_REV [cytosol] => ADP [cytosol] + dTTP [cytosol]
   Genes: NME6

220. (reversible) (No5)
   2.0886e-05 prot_P15531 [extracellular] + pmet_HMR_4635_REV [cytosol] => ADP [cytosol] + dTTP [cytosol]
   Genes: NME1

221. (reversible) (No6)
   2.0886e-05 prot_P22392 [extracellular] + pmet_HMR_4635_REV [cytosol] => ADP [cytosol] + dTTP [cytosol]
   Genes: NME2

222. (No2)
   1.9841e-07 prot_O00746 [extracellular] + pmet_HMR_4635 [cytosol] => ATP [cytosol] + dTDP [cytosol]
   Genes: NME4

223. (No3)
   1.9841e-07 prot_Q9Y5B8 [extracellular] + pmet_HMR_4635 [cytosol] => ATP [cytosol] + dTDP [cytosol]
   Genes: NME7

224. (No4)
   1.9841e-07 prot_O75414 [extracellular] + pmet_HMR_4635 [cytosol] => ATP [cytosol] + dTDP [cytosol]
   Genes: NME6

225. (No5)
   1.9841e-07 prot_P15531 [extracellular] + pmet_HMR_4635 [cytosol] => ATP [cytosol] + dTDP [cytosol]
   Genes: NME1

226. (No6)
   1.9841e-07 prot_P22392 [extracellular] + pmet_HMR_4635 [cytosol] => ATP [cytosol] + dTDP [cytosol]
   Genes: NME2

227. (reversible) (No2)
   2.0886e-05 prot_O00746 [extracellular] + pmet_HMR_6614_REV [cytosol] => dADP [cytosol] + dTTP [cytosol]
   Genes: NME4

228. (reversible) (No3)
   2.0886e-05 prot_Q9Y5B8 [extracellular] + pmet_HMR_6614_REV [cytosol] => dADP [cytosol] + dTTP [cytosol]
   Genes: NME7

229. (reversible) (No4)
   2.0886e-05 prot_O75414 [extracellular] + pmet_HMR_6614_REV [cytosol] => dADP [cytosol] + dTTP [cytosol]
   Genes: NME6

230. (reversible) (No5)
   2.0886e-05 prot_P15531 [extracellular] + pmet_HMR_6614_REV [cytosol] => dADP [cytosol] + dTTP [cytosol]
   Genes: NME1

231. (reversible) (No6)
   2.0886e-05 prot_P22392 [extracellular] + pmet_HMR_6614_REV [cytosol] => dADP [cytosol] + dTTP [cytosol]
   Genes: NME2

232. (No2)
   1.9841e-07 prot_O00746 [extracellular] + pmet_HMR_6614 [cytosol] => dATP [cytosol] + dTDP [cytosol]
   Genes: NME4

233. (No3)
   1.9841e-07 prot_Q9Y5B8 [extracellular] + pmet_HMR_6614 [cytosol] => dATP [cytosol] + dTDP [cytosol]
   Genes: NME7

234. (No4)
   1.9841e-07 prot_O75414 [extracellular] + pmet_HMR_6614 [cytosol] => dATP [cytosol] + dTDP [cytosol]
   Genes: NME6

235. (No5)
   1.9841e-07 prot_P15531 [extracellular] + pmet_HMR_6614 [cytosol] => dATP [cytosol] + dTDP [cytosol]
   Genes: NME1

236. (No6)
   1.9841e-07 prot_P22392 [extracellular] + pmet_HMR_6614 [cytosol] => dATP [cytosol] + dTDP [cytosol]
   Genes: NME2

237. (No2)
   2.3501e-07 prot_P30613 [extracellular] + pmet_HMR_6627 [cytosol] => dTTP [cytosol] + pyruvate [cytosol]
   Genes: PKLR

238. (No2)
   9.6117e-07 prot_Q9H0P0 [extracellular] + pmet_HMR_4510 [cytosol] => deoxycytidine [cytosol] + Pi [cytosol]
   Genes: NT5C3A

239. (No3)
   2.8607e-07 prot_Q8TCD5 [extracellular] + pmet_HMR_4510 [cytosol] => deoxycytidine [cytosol] + Pi [cytosol]
   Genes: NT5C

240. (No4)
   9.6117e-07 prot_P21589 [extracellular] + pmet_HMR_4510 [cytosol] => deoxycytidine [cytosol] + Pi [cytosol]
   Genes: NT5E

241. (No5)
   9.6117e-07 prot_Q969T7 [extracellular] + pmet_HMR_4510 [cytosol] => deoxycytidine [cytosol] + Pi [cytosol]
   Genes: NT5C3B

242. (No6)
   2.8607e-07 prot_Q9NYW8 [extracellular] + pmet_HMR_4510 [cytosol] => deoxycytidine [cytosol] + Pi [cytosol]
   Genes: RBAK

243. (No2)
   1.9841e-07 prot_O00746 [extracellular] + pmet_HMR_4670 [cytosol] => ATP [cytosol] + dCDP [cytosol]
   Genes: NME4

244. (No3)
   1.9841e-07 prot_Q9Y5B8 [extracellular] + pmet_HMR_4670 [cytosol] => ATP [cytosol] + dCDP [cytosol]
   Genes: NME7

245. (No4)
   1.9841e-07 prot_O75414 [extracellular] + pmet_HMR_4670 [cytosol] => ATP [cytosol] + dCDP [cytosol]
   Genes: NME6

246. (No5)
   1.9841e-07 prot_P15531 [extracellular] + pmet_HMR_4670 [cytosol] => ATP [cytosol] + dCDP [cytosol]
   Genes: NME1

247. (No6)
   1.9841e-07 prot_P22392 [extracellular] + pmet_HMR_4670 [cytosol] => ATP [cytosol] + dCDP [cytosol]
   Genes: NME2

248. (arm)
   dADP + dTTP => pmet_HMR_6615  (mitochondria)
   Genes: NME1-NME2 or NME3 or NME4 or NME7 or NME6 or NME1 or NME2

249. (No1)
   1.9841e-07 prot_Q13232 [extracellular] + pmet_HMR_6615 [mitochondria] => dATP [mitochondria] + dTDP [mitochondria]
   Genes: NME3

250. (reversible) (arm)
   dATP + dTDP => pmet_HMR_6615_REV  (mitochondria)
   Genes: NME1-NME2 or NME3 or NME4 or NME7 or NME6 or NME1 or NME2

251. (reversible) (No1)
   2.0886e-05 prot_Q13232 [extracellular] + pmet_HMR_6615_REV [mitochondria] => dADP [mitochondria] + dTTP [mitochondria]
   Genes: NME3

252. (No1)
   dADP [mitochondria] + dTDP [mitochondria] + 5.787e-05 prot_P23919 [extracellular] => dATP [mitochondria] + dTMP [mitochondria]
   Genes: DTYMK

253. (reversible) (No1)
   dATP [mitochondria] + dTMP [mitochondria] + 9.2593e-05 prot_P23919 [extracellular] => dADP [mitochondria] + dTDP [mitochondria]
   Genes: DTYMK

254. (arm)
   dTMP + H2O => pmet_HMR_4484  (mitochondria)
   Genes: NT5C2 or NT5C3A or NT5C or NT5E or NT5C3B or RBAK

255. (No1)
   9.6117e-07 prot_P49902 [extracellular] + pmet_HMR_4484 [mitochondria] => Pi [mitochondria] + thymidine [mitochondria]
   Genes: NT5C2

256. (No2)
   9.6117e-07 prot_Q9H0P0 [extracellular] + pmet_HMR_4484 [mitochondria] => Pi [mitochondria] + thymidine [mitochondria]
   Genes: NT5C3A

257. (No3)
   4.5687e-05 prot_Q8TCD5 [extracellular] + pmet_HMR_4484 [mitochondria] => Pi [mitochondria] + thymidine [mitochondria]
   Genes: NT5C

258. (No4)
   9.6117e-07 prot_P21589 [extracellular] + pmet_HMR_4484 [mitochondria] => Pi [mitochondria] + thymidine [mitochondria]
   Genes: NT5E

259. (No5)
   9.6117e-07 prot_Q969T7 [extracellular] + pmet_HMR_4484 [mitochondria] => Pi [mitochondria] + thymidine [mitochondria]
   Genes: NT5C3B

260. (No6)
   9.6117e-07 prot_Q9NYW8 [extracellular] + pmet_HMR_4484 [mitochondria] => Pi [mitochondria] + thymidine [mitochondria]
   Genes: RBAK

261. (reversible) (No2)
   2.0886e-05 prot_O00746 [extracellular] + pmet_HMR_6615_REV [mitochondria] => dADP [mitochondria] + dTTP [mitochondria]
   Genes: NME4

262. (reversible) (No3)
   2.0886e-05 prot_Q9Y5B8 [extracellular] + pmet_HMR_6615_REV [mitochondria] => dADP [mitochondria] + dTTP [mitochondria]
   Genes: NME7

263. (reversible) (No4)
   2.0886e-05 prot_O75414 [extracellular] + pmet_HMR_6615_REV [mitochondria] => dADP [mitochondria] + dTTP [mitochondria]
   Genes: NME6

264. (reversible) (No5)
   2.0886e-05 prot_P15531 [extracellular] + pmet_HMR_6615_REV [mitochondria] => dADP [mitochondria] + dTTP [mitochondria]
   Genes: NME1

265. (reversible) (No6)
   2.0886e-05 prot_P22392 [extracellular] + pmet_HMR_6615_REV [mitochondria] => dADP [mitochondria] + dTTP [mitochondria]
   Genes: NME2

266. (No2)
   1.9841e-07 prot_O00746 [extracellular] + pmet_HMR_6615 [mitochondria] => dATP [mitochondria] + dTDP [mitochondria]
   Genes: NME4

267. (No3)
   1.9841e-07 prot_Q9Y5B8 [extracellular] + pmet_HMR_6615 [mitochondria] => dATP [mitochondria] + dTDP [mitochondria]
   Genes: NME7

268. (No4)
   1.9841e-07 prot_O75414 [extracellular] + pmet_HMR_6615 [mitochondria] => dATP [mitochondria] + dTDP [mitochondria]
   Genes: NME6

269. (No5)
   1.9841e-07 prot_P15531 [extracellular] + pmet_HMR_6615 [mitochondria] => dATP [mitochondria] + dTDP [mitochondria]
   Genes: NME1

270. (No6)
   1.9841e-07 prot_P22392 [extracellular] + pmet_HMR_6615 [mitochondria] => dATP [mitochondria] + dTDP [mitochondria]
   Genes: NME2

271. (arm)
   dADP + dTTP => pmet_HMR_6616  (nucleus)
   Genes: NME1-NME2 or NME3 or NME4 or NME7 or NME6 or NME1 or NME2

272. (No1)
   1.9841e-07 prot_Q13232 [extracellular] + pmet_HMR_6616 [nucleus] => dATP [nucleus] + dTDP [nucleus]
   Genes: NME3

273. (reversible) (arm)
   dATP + dTDP => pmet_HMR_6616_REV  (nucleus)
   Genes: NME1-NME2 or NME3 or NME4 or NME7 or NME6 or NME1 or NME2

274. (reversible) (No1)
   2.0886e-05 prot_Q13232 [extracellular] + pmet_HMR_6616_REV [nucleus] => dADP [nucleus] + dTTP [nucleus]
   Genes: NME3

275. (reversible) (No2)
   2.0886e-05 prot_O00746 [extracellular] + pmet_HMR_6616_REV [nucleus] => dADP [nucleus] + dTTP [nucleus]
   Genes: NME4

276. (reversible) (No3)
   2.0886e-05 prot_Q9Y5B8 [extracellular] + pmet_HMR_6616_REV [nucleus] => dADP [nucleus] + dTTP [nucleus]
   Genes: NME7

277. (reversible) (No4)
   2.0886e-05 prot_O75414 [extracellular] + pmet_HMR_6616_REV [nucleus] => dADP [nucleus] + dTTP [nucleus]
   Genes: NME6

278. (reversible) (No5)
   2.0886e-05 prot_P15531 [extracellular] + pmet_HMR_6616_REV [nucleus] => dADP [nucleus] + dTTP [nucleus]
   Genes: NME1

279. (reversible) (No6)
   2.0886e-05 prot_P22392 [extracellular] + pmet_HMR_6616_REV [nucleus] => dADP [nucleus] + dTTP [nucleus]
   Genes: NME2

280. (No2)
   1.9841e-07 prot_O00746 [extracellular] + pmet_HMR_6616 [nucleus] => dATP [nucleus] + dTDP [nucleus]
   Genes: NME4

281. (No3)
   1.9841e-07 prot_Q9Y5B8 [extracellular] + pmet_HMR_6616 [nucleus] => dATP [nucleus] + dTDP [nucleus]
   Genes: NME7

282. (No4)
   1.9841e-07 prot_O75414 [extracellular] + pmet_HMR_6616 [nucleus] => dATP [nucleus] + dTDP [nucleus]
   Genes: NME6

283. (No5)
   1.9841e-07 prot_P15531 [extracellular] + pmet_HMR_6616 [nucleus] => dATP [nucleus] + dTDP [nucleus]
   Genes: NME1

284. (No6)
   1.9841e-07 prot_P22392 [extracellular] + pmet_HMR_6616 [nucleus] => dATP [nucleus] + dTDP [nucleus]
   Genes: NME2

Subsystem: Pyrimidine metabolism